Teichoic acid biosynthesis in Thermoanaerobacter thermohydrosulfuricus WC1

Class: Cell wall biogenesis. Proteins placed by automatic annotation (unreviewed entries).

Member: N-acetylglucosaminyldiphosphoundecaprenol N-acetyl-beta-D-mannosaminyltransferase (EC 2.4.1.187). Genes: TthWC1_2592 (M8DMX6)
  UDP-N-acetyl-alpha-D-mannosamine + N-acetyl-alpha-D-glucosaminyl-di-trans,octa-cis-undecaprenyl diphosphate = N-acetyl-beta-D-mannosaminyl-(1->4)-N-acetyl-alpha-D-glucosaminyl di-trans,octa-cis-undecaprenyl diphosphate + UDP + H(+) [RHEA:16053]
